A KEGG organism pathway
Organism: Paenalcaligenes hominis (Prokaryotes > Bacteria > Betaproteobacteria > Paenalcaligenes)
Genes are placed on KEGG's reference pathway by orthology. The organism may not use every step.

## Reaction sequence 1 (genes listed for only part of it)
(1) D-Glyceraldehyde 3-phosphate + Pyruvate <=> 1-Deoxy-D-xylulose 5-phosphate. Pyruvate + D-Glyceraldehyde 3-phosphate <=> 1-Deoxy-D-xylulose 5-phosphate + CO2 (R05636, EC 2.2.1.7). Catalysed by 1-deoxy-D-xylulose-5-phosphate synthase: PAEH1_12605.
(2) 1-Deoxy-D-xylulose 5-phosphate => 2-C-Methyl-D-erythritol 4-phosphate. 2-C-Methyl-D-erythritol 4-phosphate + NADP+ <=> 1-Deoxy-D-xylulose 5-phosphate + NADPH + H+ (R05688, EC 1.1.1.267). Catalysed by 1-deoxy-D-xylulose-5-phosphate reductoisomerase: PAEH1_02060.
(3) 2-C-Methyl-D-erythritol 4-phosphate => 4-(Cytidine 5'-diphospho)-2-C-methyl-D-erythritol. 2-C-Methyl-D-erythritol 4-phosphate + CTP <=> 4-(Cytidine 5'-diphospho)-2-C-methyl-D-erythritol + Diphosphate (R05633, EC 2.7.7.60). Catalysed by 2-C-methyl-D-erythritol 4-phosphate cytidylyltransferase: PAEH1_05300.
(4) 4-(Cytidine 5'-diphospho)-2-C-methyl-D-erythritol => 2-Phospho-4-(cytidine 5'-diphospho)-2-C-methyl-D-erythritol. 4-(Cytidine 5'-diphospho)-2-C-methyl-D-erythritol + ATP <=> 2-Phospho-4-(cytidine 5'-diphospho)-2-C-methyl-D-erythritol + ADP (R05634, EC 2.7.1.148). Catalysed by 4-diphosphocytidyl-2-C-methyl-D-erythritol kinase: PAEH1_10940.
(5) 2-Phospho-4-(cytidine 5'-diphospho)-2-C-methyl-D-erythritol => 2-C-Methyl-D-erythritol 2,4-cyclodiphosphate. 2-Phospho-4-(cytidine 5'-diphospho)-2-C-methyl-D-erythritol <=> 2-C-Methyl-D-erythritol 2,4-cyclodiphosphate + CMP (R05637, EC 4.6.1.12). Catalysed by 2-C-methyl-D-erythritol 2,4-cyclodiphosphate synthase: PAEH1_05295.
(6) 2-C-Methyl-D-erythritol 2,4-cyclodiphosphate => 1-Hydroxy-2-methyl-2-butenyl 4-diphosphate. 2-C-Methyl-D-erythritol 2,4-cyclodiphosphate + 2 Reduced ferredoxin <=> 1-Hydroxy-2-methyl-2-butenyl 4-diphosphate + H2O + 2 Oxidized ferredoxin (R08689, EC 1.17.7.1). Catalysed by (E)-4-hydroxy-3-methylbut-2-enyl-diphosphate synthase: PAEH1_04155. Alternatively: 1-Hydroxy-2-methyl-2-butenyl 4-diphosphate + H2O + Oxidized flavodoxin <=> 2-C-Methyl-D-erythritol 2,4-cyclodiphosphate + Reduced flavodoxin (R10859, EC 1.17.7.3). Catalysed by (E)-4-hydroxy-3-methylbut-2-enyl-diphosphate synthase: PAEH1_04155.
(7) 1-Hydroxy-2-methyl-2-butenyl 4-diphosphate => Isopentenyl diphosphate. 1-Hydroxy-2-methyl-2-butenyl 4-diphosphate + 2 Reduced ferredoxin + 2 H+ <=> Isopentenyl diphosphate + 2 Oxidized ferredoxin + H2O (R05884, EC 1.17.7.4). Catalysed by 4-hydroxy-3-methylbut-2-en-1-yl diphosphate reductase: PAEH1_04835.
(8) Isopentenyl diphosphate <=> Dimethylallyl diphosphate. Reaction R01123. No gene is listed for this step.

## Reaction sequence 2 (genes listed for only part of it)
(1) Dimethylallyl diphosphate + Isopentenyl diphosphate => Geranyl diphosphate. Dimethylallyl diphosphate + Isopentenyl diphosphate <=> Diphosphate + Geranyl diphosphate (R01658, EC 2.5.1.1). Catalysed by farnesyl diphosphate synthase: PAEH1_12600.
(2) Geranyl diphosphate + Isopentenyl diphosphate => trans,trans-Farnesyl diphosphate. Geranyl diphosphate + Isopentenyl diphosphate <=> Diphosphate + trans,trans-Farnesyl diphosphate (R02003, EC 2.5.1.10). Catalysed by farnesyl diphosphate synthase: PAEH1_12600.
(3) trans,trans-Farnesyl diphosphate + Isopentenyl diphosphate => Geranylgeranyl diphosphate. Reaction R02061. No gene is listed for this step.

## Further reactions
- Acetyl-CoA <=> Acetoacetyl-CoA. 2 Acetyl-CoA <=> CoA + Acetoacetyl-CoA (R00238, EC 2.3.1.9). Catalysed by acetyl-CoA C-acetyltransferase: PAEH1_08525.
- trans-Anhydromevalonate 5-phosphate => Isopentenyl phosphate. trans-Anhydromevalonate 5-phosphate <=> Isopentenyl phosphate + CO2 (R12895, EC 4.1.1.126). Catalysed by flavin prenyltransferase: PAEH1_09960.
- 1-Hydroxy-2-methyl-2-butenyl 4-diphosphate => Dimethylallyl diphosphate. Dimethylallyl diphosphate + 2 Oxidized ferredoxin + H2O <=> 1-Hydroxy-2-methyl-2-butenyl 4-diphosphate + 2 Reduced ferredoxin + 2 H+ (R08210, EC 1.17.7.4). Catalysed by 4-hydroxy-3-methylbut-2-en-1-yl diphosphate reductase: PAEH1_04835.
- trans,trans-Farnesyl diphosphate => all-trans-Octaprenyl diphosphate. trans,trans-Farnesyl diphosphate + 5 Isopentenyl diphosphate <=> all-trans-Octaprenyl diphosphate + 5 Diphosphate (R09248, EC 2.5.1.90). Catalysed by octaprenyl-diphosphate synthase: PAEH1_06945.
- S-Farnesyl protein => Protein C-terminal S-farnesyl-L-cysteine. S-Farnesyl protein + H2O <=> Protein C-terminal S-farnesyl-L-cysteine + Peptide (R09845, EC 3.4.24.84). Catalysed by STE24 endopeptidase: PAEH1_04470.

This pathway is Terpenoid backbone biosynthesis - Paenalcaligenes hominis.
KEGG pathway phn00900
Class: Metabolism > Metabolism of terpenoids and polyketides

Terpenoids, also known as isoprenoids, are a large class of natural products consisting of isoprene (C5) units. There are two biosynthetic pathways, the mevalonate pathway and the non-mevalonate pathway or the MEP/DOXP pathway, for the terpenoid building blocks: isopentenyl diphosphate (IPP) and dimethylallyl diphosphate (DMAPP). The action of prenyltransferases then generates higher-order building blocks: geranyl diphosphate (GPP), farsenyl diphosphate (FPP), and geranylgeranyl diphosphate (GGPP), which are the precursors of monoterpenoids (C10), sesquiterpenoids (C15), and diterpenoids (C20), respectively. Condensation of these building blocks gives rise to the precursors of sterols (C30) and carotenoids (C40). The MEP/DOXP pathway is absent in higher animals and fungi, but in green plants the MEP/DOXP and mevalonate pathways co-exist in separate cellular compartments. The MEP/DOXP pathway, operating in the plastids, is responsible for the formation of essential oil monoterpenes and linalyl acetate, some sesquiterpenes, diterpenes, and carotenoids and phytol. The mevalonate pathway, operating in the cytosol, gives rise to triterpenes, sterols, and most sesquiterpenes.
